Organism: Asaccharospora irregularis DSM 2635. Proteins placed by automatic annotation (unreviewed entries).

Sub-pathway: S-adenosylmethioninamine from S-adenosyl-L-methionine
Step 1 of 1: adenosylmethionine decarboxylase (EC 4.1.1.50). Genes: speH (SAMN04488530_11216, A0A1M5NY75)
  S-adenosyl-L-methionine + H(+) = S-adenosyl 3-(methylsulfanyl)propylamine + CO2 [RHEA:15981]

Pathway: S-adenosylmethioninamine biosynthesis (amine and polyamine biosynthesis) in Asaccharospora irregularis DSM 2635.
